Organism: Ammonifex degensii KC4. Proteins placed by automatic annotation (unreviewed entries).

Sub-pathway: heme O from protoheme
Step 1 of 1: heme o synthase (EC 2.5.1.141). Genes: ctaB (Adeg_0096, C9RAJ5)
  heme b + (2E,6E)-farnesyl diphosphate + H2O = Fe(II)-heme o + diphosphate [RHEA:28070]

Pathway: heme O biosynthesis (porphyrin-containing compound metabolism) in Ammonifex degensii KC4.
